NAD biosynthesis in Synechococcus elongatus PCC 7942 FACHB-805

Genome GCF_000012525.1 (Cyanobacteriota); 8 of 9 orthologous groups present.

- NadB, Aspartate oxidase (COG0029; EC 1.4.3.16): SYNPCC7942_RS09540 (WP_011378229.1, 550 aa)
- NadA, Quinolinate synthase (COG0379; EC 2.5.1.72): SYNPCC7942_RS07410 (WP_011242422.1, 320 aa)
- NadC, Nicotinate-nucleotide pyrophosphorylase (COG0157; EC 2.4.2.19): SYNPCC7942_RS04890 (WP_011377803.1, 282 aa)
- PncB, Nicotinate phosphoribosyltransferase (COG1488; EC 6.3.4.21): SYNPCC7942_RS01045 (WP_011243617.1, 462 aa)
- NadD, Nicotinate mononucleotide adenylyltransferase (COG1057; EC 2.7.7.18): SYNPCC7942_RS00540 (WP_011243710.1, 192 aa)
- NadE, NAD+ synthase (COG0171; EC 6.3.1.5): SYNPCC7942_RS00535 (WP_011377443.1, 574 aa)
- NadR, Nicotinamide mononucleotide adenylyltransferase (COG1056; EC 2.7.7.1): SYNPCC7942_RS01040 (WP_011377492.1, 338 aa)
- PncC, Nicotinamide mononucleotide deamidase (COG1546; EC 3.5.1.42): SYNPCC7942_RS01425 (WP_011377519.1, 421 aa)
Not found in this genome: NadR3 (COG3172)
